ecHepG2 (ecModels, ecHepG2): Aminoacyl-tRNA biosynthesis
Organism: Homo sapiens
56 reactions and 38 genes.

- ATP + tRNA(tyr) + tyrosine → pmet_HMR_5130 in the cytosol. (arm), encoded by YARS1 or YARS2.
- pmet_HMR_5130 [cytosol] + 3.6075e-05 prot_P54577 [extracellular] → AMP [cytosol] + L-tyrosyl-tRNA(tyr) [cytosol] + PPi [cytosol]. (No1), encoded by YARS1.
- pmet_HMR_5130 [cytosol] + 3.6075e-05 prot_Q9Y2Z4 [extracellular] → AMP [cytosol] + L-tyrosyl-tRNA(tyr) [cytosol] + PPi [cytosol]. (No2), encoded by YARS2.
- alanine + ATP + tRNA(ala) → pmet_HMR_5131 in the cytosol. (arm), encoded by AARS1 or AARS2.
- pmet_HMR_5131 [cytosol] + 2.3148e-06 prot_P49588 [extracellular] → AMP [cytosol] + L-alanyl-tRNA(ala) [cytosol] + PPi [cytosol]. (No1), encoded by AARS1.
- pmet_HMR_5131 [cytosol] + 2.3148e-06 prot_Q5JTZ9 [extracellular] → AMP [cytosol] + L-alanyl-tRNA(ala) [cytosol] + PPi [cytosol]. (No2), encoded by AARS2.
- arginine + ATP + tRNA(arg) → pmet_HMR_5132 in the cytosol. (arm), encoded by RARS1 or RARS2.
- pmet_HMR_5132 [cytosol] + 1.7921e-05 prot_P54136 [extracellular] → AMP [cytosol] + L-arginyl-tRNA(arg) [cytosol] + PPi [cytosol]. (No1), encoded by RARS1.
- pmet_HMR_5132 [cytosol] + 1.7921e-05 prot_Q5T160 [extracellular] → AMP [cytosol] + L-arginyl-tRNA(arg) [cytosol] + PPi [cytosol]. (No2), encoded by RARS2.
- asparagine + ATP + tRNA(asn) → pmet_HMR_5133 in the cytosol. (arm), encoded by NARS1 or NARS2.
- pmet_HMR_5133 [cytosol] + 2.7503e-05 prot_O43776 [extracellular] → AMP [cytosol] + L-asparaginyl-tRNA(asn) [cytosol] + PPi [cytosol]. (No1), encoded by NARS1.
- pmet_HMR_5133 [cytosol] + 2.7503e-05 prot_Q96I59 [extracellular] → AMP [cytosol] + L-asparaginyl-tRNA(asn) [cytosol] + PPi [cytosol]. (No2), encoded by NARS2.
- aspartate + ATP + tRNA(asp) → pmet_HMR_5134 in the cytosol. (arm), encoded by DARS1 or DARS2.
- pmet_HMR_5134 [cytosol] + 4.1459e-05 prot_P14868 [extracellular] → AMP [cytosol] + L-aspartyl-tRNA(asp) [cytosol] + PPi [cytosol]. (No1), encoded by DARS1.
- pmet_HMR_5134 [cytosol] + 4.1459e-05 prot_Q6PI48 [extracellular] → AMP [cytosol] + L-aspartyl-tRNA(asp) [cytosol] + PPi [cytosol]. (No2), encoded by DARS2.
- ATP + cysteine + tRNA(cys) → pmet_HMR_5135 in the cytosol. (arm), encoded by CARS1 or CARS2.
- pmet_HMR_5135 [cytosol] + 1.9562e-06 prot_P49589 [extracellular] → AMP [cytosol] + L-cysteinyl-tRNA(cys) [cytosol] + PPi [cytosol]. (No1), encoded by CARS1.
- pmet_HMR_5135 [cytosol] + 1.9562e-06 prot_Q9HA77 [extracellular] → AMP [cytosol] + L-cysteinyl-tRNA(cys) [cytosol] + PPi [cytosol]. (No2), encoded by CARS2.
- ATP [cytosol] + glutamine [cytosol] + tRNA(gln) [cytosol] + 9.9206e-05 prot_P47897 [extracellular] → AMP [cytosol] + L-glutaminyl-tRNA(gln) [cytosol] + PPi [cytosol]. (No1), encoded by QARS1.
- ATP + glutamate + tRNA(glu) → pmet_HMR_5137 in the cytosol. (arm), encoded by EARS2 or EPRS1.
- pmet_HMR_5137 [cytosol] + 0.0002354 prot_Q5JPH6 [extracellular] → AMP [cytosol] + L-glutamyl-tRNA(glu) [cytosol] + PPi [cytosol]. (No1), encoded by EARS2.
- pmet_HMR_5137 [cytosol] + 3.4294e-06 prot_P07814 [extracellular] → AMP [cytosol] + L-glutamyl-tRNA(glu) [cytosol] + PPi [cytosol]. (No2), encoded by EPRS1.
- ATP [cytosol] + glycine [cytosol] + tRNA(gly) [cytosol] + 1.6693e-05 prot_P41250 [extracellular] → AMP [cytosol] + glycyl-tRNA(gly) [cytosol] + PPi [cytosol]. (No1), encoded by GARS1.
- ATP + histidine + tRNA(his) → pmet_HMR_5139 in the cytosol. (arm), encoded by HARS2 or HARS1.
- pmet_HMR_5139 [cytosol] + 6.9444e-06 prot_P49590 [extracellular] → AMP [cytosol] + L-histidyl-tRNA(his) [cytosol] + PPi [cytosol]. (No1), encoded by HARS2.
- pmet_HMR_5139 [cytosol] + 6.9444e-06 prot_P12081 [extracellular] → AMP [cytosol] + L-histidyl-tRNA(his) [cytosol] + PPi [cytosol]. (No2), encoded by HARS1.
- ATP + isoleucine + tRNA(ile) → pmet_HMR_5140 in the cytosol. (arm), encoded by IARS2 or IARS1.
- pmet_HMR_5140 [cytosol] + 2.6709e-06 prot_Q9NSE4 [extracellular] → AMP [cytosol] + L-isoleucyl-tRNA(ile) [cytosol] + PPi [cytosol]. (No1), encoded by IARS2.
- pmet_HMR_5140 [cytosol] + 2.6709e-06 prot_P41252 [extracellular] → AMP [cytosol] + L-isoleucyl-tRNA(ile) [cytosol] + PPi [cytosol]. (No2), encoded by IARS1.
- ATP + leucine + tRNA(leu) → pmet_HMR_5141 in the cytosol. (arm), encoded by LARS2 or LARS1.
- pmet_HMR_5141 [cytosol] + 0.00034722 prot_Q15031 [extracellular] → AMP [cytosol] + L-leucyl-tRNA(leu) [cytosol] + PPi [cytosol]. (No1), encoded by LARS2.
- pmet_HMR_5141 [cytosol] + 0.00034722 prot_Q9P2J5 [extracellular] → AMP [cytosol] + L-leucyl-tRNA(leu) [cytosol] + PPi [cytosol]. (No2), encoded by LARS1.
- ATP [cytosol] + lysine [cytosol] + tRNA(lys) [cytosol] + 6.4901e-06 prot_Q15046 [extracellular] → AMP [cytosol] + L-lysyl-tRNA(lys) [cytosol] + PPi [cytosol]. (No1), encoded by KARS1.
- ATP + methionine + tRNA(met) → pmet_HMR_5143 in the cytosol. (arm), encoded by MARS1 or MARS2.
- pmet_HMR_5143 [cytosol] + 0.0084175 prot_P56192 [extracellular] → AMP [cytosol] + L-methionyl-tRNA(met) [cytosol] + PPi [cytosol]. (No1), encoded by MARS1.
- pmet_HMR_5143 [cytosol] + 0.0084175 prot_Q96GW9 [extracellular] → AMP [cytosol] + L-methionyl-tRNA(met) [cytosol] + PPi [cytosol]. (No2), encoded by MARS2.
- ATP + phenylalanine + tRNA(phe) → pmet_HMR_5145 in the cytosol. (arm), encoded by FARSB or FARS2 or FARSA.
- pmet_HMR_5145 [cytosol] + 9.5785e-05 prot_Q9NSD9 [extracellular] → AMP [cytosol] + L-phenylalanyl-tRNA(phe) [cytosol] + PPi [cytosol]. (No1), encoded by FARSB.
- pmet_HMR_5145 [cytosol] + 9.5785e-05 prot_O95363 [extracellular] → AMP [cytosol] + L-phenylalanyl-tRNA(phe) [cytosol] + PPi [cytosol]. (No2), encoded by FARS2.
- pmet_HMR_5145 [cytosol] + 9.5785e-05 prot_Q9Y285 [extracellular] → AMP [cytosol] + L-phenylalanyl-tRNA(phe) [cytosol] + PPi [cytosol]. (No3), encoded by FARSA.
- ATP + proline + tRNA(pro) → pmet_HMR_5146 in the cytosol. (arm), encoded by EPRS1 or PARS2.
- 3.4294e-06 prot_P07814 [extracellular] + pmet_HMR_5146 [cytosol] → AMP [cytosol] + L-prolyl-tRNA(pro) [cytosol] + PPi [cytosol]. (No1), encoded by EPRS1.
- pmet_HMR_5146 [cytosol] + 3.4294e-06 prot_Q7L3T8 [extracellular] → AMP [cytosol] + L-prolyl-tRNA(pro) [cytosol] + PPi [cytosol]. (No2), encoded by PARS2.
- ATP + serine + tRNA(ser) → pmet_HMR_5147 in the cytosol. (arm), encoded by SARS1 or SARS2.
- pmet_HMR_5147 [cytosol] + 7.1225e-05 prot_P49591 [extracellular] → AMP [cytosol] + L-seryl-tRNA(ser) [cytosol] + PPi [cytosol]. (No1), encoded by SARS1.
- pmet_HMR_5147 [cytosol] + 7.1225e-05 prot_Q9NP81 [extracellular] → AMP [cytosol] + L-seryl-tRNA(ser) [cytosol] + PPi [cytosol]. (No2), encoded by SARS2.
- ATP + threonine + tRNA(thr) → pmet_HMR_5148 in the cytosol. (arm), encoded by TARS1 or TARS2 or TARS3.
- pmet_HMR_5148 [cytosol] + 3.0864e-06 prot_P26639 [extracellular] → AMP [cytosol] + L-threonyl-tRNA(thr) [cytosol] + PPi [cytosol]. (No1), encoded by TARS1.
- pmet_HMR_5148 [cytosol] + 3.0864e-06 prot_Q9BW92 [extracellular] → AMP [cytosol] + L-threonyl-tRNA(thr) [cytosol] + PPi [cytosol]. (No2), encoded by TARS2.
- pmet_HMR_5148 [cytosol] + 3.0864e-06 prot_A2RTX5 [extracellular] → AMP [cytosol] + L-threonyl-tRNA(thr) [cytosol] + PPi [cytosol]. (No3), encoded by TARS3.
- ATP + tRNA(trp) + tryptophan → pmet_HMR_5149 in the cytosol. (arm), encoded by WARS2 or WARS1.
- pmet_HMR_5149 [cytosol] + 0.00019841 prot_Q9UGM6 [extracellular] → AMP [cytosol] + L-tryptophanyl-tRNA(trp) [cytosol] + PPi [cytosol]. (No1), encoded by WARS2.
- pmet_HMR_5149 [cytosol] + 0.00019841 prot_P23381 [extracellular] → AMP [cytosol] + L-tryptophanyl-tRNA(trp) [cytosol] + PPi [cytosol]. (No2), encoded by WARS1.
- ATP + tRNA(val) + valine → pmet_HMR_5150 in the cytosol. (arm), encoded by VARS2 or VARS1.
- pmet_HMR_5150 [cytosol] + 5.5556e-06 prot_Q5ST30 [extracellular] → AMP [cytosol] + L-valyl-tRNA(val) [cytosol] + PPi [cytosol]. (No1), encoded by VARS2.
- pmet_HMR_5150 [cytosol] + 5.5556e-06 prot_P26640 [extracellular] → AMP [cytosol] + L-valyl-tRNA(val) [cytosol] + PPi [cytosol]. (No2), encoded by VARS1.